Organism: Serratia ficaria. Proteins placed by automatic annotation (unreviewed entries).

Sub-pathway: dimethylallyl diphosphate from (2E)-4-hydroxy-3-methylbutenyl diphosphate
Step 1 of 1: 4-hydroxy-3-methylbut-2-enyl diphosphate reductase (EC 1.17.7.4). Genes: ispH (SAMEA4384070_00729, A0A240AYK5)
  isopentenyl diphosphate + 2 oxidized [2Fe-2S]-[ferredoxin] + H2O = (2E)-4-hydroxy-3-methylbut-2-enyl diphosphate + 2 reduced [2Fe-2S]-[ferredoxin] + 2 H(+) [RHEA:24488]
  dimethylallyl diphosphate + 2 oxidized [2Fe-2S]-[ferredoxin] + H2O = (2E)-4-hydroxy-3-methylbut-2-enyl diphosphate + 2 reduced [2Fe-2S]-[ferredoxin] + 2 H(+) [RHEA:24825]

Pathway: dimethylallyl diphosphate biosynthesis (isoprenoid biosynthesis) in Serratia ficaria.
